Organism: Chitinibacter bivalviorum. Proteins placed by automatic annotation (unreviewed entries).

Member: glucosamine-1-phosphate N-acetyltransferase (EC 2.3.1.157); UDP-N-acetylglucosamine diphosphorylase (EC 2.7.7.23). Genes: glmU (HQ393_13760, A0A7H9BKM5)
  alpha-D-glucosamine 1-phosphate + acetyl-CoA = N-acetyl-alpha-D-glucosamine 1-phosphate + CoA + H(+) [RHEA:13725]
  N-acetyl-alpha-D-glucosamine 1-phosphate + UTP + H(+) = UDP-N-acetyl-alpha-D-glucosamine + diphosphate [RHEA:13509]
Member: UDP-3-O-(3-hydroxymyristoyl)glucosamine N-acyltransferase (EC 2.3.1.191). Genes: lpxD (HQ393_06200, A0A7H9BGN4)
  a UDP-3-O-[(3R)-3-hydroxyacyl]-alpha-D-glucosamine + a (3R)-hydroxyacyl-[ACP] = a UDP-2-N,3-O-bis[(3R)-3-hydroxyacyl]-alpha-D-glucosamine + holo-[ACP] + H(+) [RHEA:53836]
Member: lipid-A-disaccharide synthase (EC 2.4.1.182). Genes: lpxB (HQ393_06185, A0A7H9BIS0)
  a lipid X + a UDP-2-N,3-O-bis[(3R)-3-hydroxyacyl]-alpha-D-glucosamine = a lipid A disaccharide + UDP + H(+) [RHEA:67828]

Pathway: LPS lipid A biosynthesis (bacterial outer membrane biogenesis) in Chitinibacter bivalviorum.
